Organism: Brachypodium distachyon
Source: BrachyCyc Gramene table (computationally predicted pathway/genome database)

Reactions in order:
1. L-cysteine + hydrogen cyanide => hydrogen sulfide + 3-cyano-L-alanine + H+ (EC 4.4.1.9)
   enzyme: cysteine synthase activity, encoded by BRADI5G00610
2. H+ + 2 H2O + 3-cyano-L-alanine => ammonium + L-aspartate (EC 3.5.5.4)
   enzyme: hydrolase activity, acting on carbon-nitrogen (but not peptide) bonds, encoded by BRADI3G49620, BRADI3G49630
3. H+ + H2O + 3-cyano-L-alanine <=> L-asparagine (EC 4.2.1.65)
   enzyme: hydrolase activity, acting on carbon-nitrogen (but not peptide) bonds, encoded by BRADI3G49620, BRADI3G49630
   follows step 1

Genes (3): BRADI5G00610, BRADI3G49620, BRADI3G49630

The pathway described above is: cyanide detoxification

Identifier: ASPSYNII-PWY
Synonyms: asparagine biosynthesis II; β-cyanoalanine biosynthesis; cyanide detoxification
Pathway class: Degradation/Utilization/Assimilation - Other; L-asparagine Biosynthesis; Cyanide Detoxification
Linked pathways: hydrogen cyanide -> cyanide degradation
Evidence in the reference record: computational, curator inference
References: PMID 16786295, 11060302, 10889265

Summary (from the reference record of this pathway):
Since the early 1960s, studies have shown that C-14 labelled hydrocyanic acid can be incorporated to asparagine in the seedlings of an array of plants, including sorghum, barley, pea, flax, and soybean [PMID 4798760]. Enzymes that catalyze the two sequential reactions, β-cyanoalanine synthase and β-cyanoalanine hydrolase have been isolated and their enzyme activities have been confirmed in Arabidopsis and other higher plants[PMID 4627358, 11060302, 1055433, 10845460, 10889265]. However the significance of this pathway in asparagine biosynthesis is still not clear. It is argued that it may only serve a role in cyanide detoxification[PMID 4627358, 11060302]. Cyanide is toxic to all living cells. It is a by-product of ethylene biosynthesis in plants (see ethylene biosynthesis from methionine) and is detoxified to β-cyanoalanine, a non-protein amino acid. β-cyanoalanine is wide-spread in higher plants and is neurotoxic to many animals. It can serve as a plant defense molecule against predators. In many plants, β-cyanoalanine can be further metabolized to asparagine and aspartate[PMID 11060302]. In addition to be a byproduct of ethylene biosynthesis, cyanide is also released from cyanogenic plants, as a defense mechanism (see linamarin degradation).
